One subsystem of EMBL GEMs Paraburkholderia acidipaludis NBRC 101816, a genome-scale metabolic model of Paraburkholderia acidipaludis NBRC 101816: 11 reactions and 19 genes.
The model file names no subsystems; reactions are grouped by the subsystem or pathway that their identifiers have in BiGG, VMH, KEGG or MetaCyc, so a group may be only a fragment of its pathway.

reaction | equation | compartment | EC | gene rule | PMID
Alanine racemase | L-Alanine ⇌ D-Alanine | cytosol | 5.1.1.1 | WP_027793592.1 | -
D-Amino acid dehydrogenase | D-Alanine + FAD + H2O → FADH2 + Ammonium + Pyruvate | cytosol | 1.4.99.1 | WP_027795323.1 or WP_027797328.1 | -
L-alanine transaminase | 2-Oxoglutarate + L-Alanine ⇌ L-Glutamate + Pyruvate | cytosol | 2.6.1.2 | WP_027796507.1 or WP_027796880.1 or WP_027797241.1 or WP_027798000.1 | -
Aspartate transaminase | 2-Oxoglutarate + L-Aspartate ⇌ L-Glutamate + Oxaloacetate | cytosol | 2.6.1.1 | WP_027795133.1 or WP_027795446.1 or WP_027796507.1 or WP_027798000.1 or WP_084168660.1 or WP_084168894.1 | -
E L-alanine-alpha-keto acid aminotransferase | L-Alanine + Oxaloacetate ⇌ L-Aspartate + Pyruvate | cytosol | 2.6.1.12 | WP_062859424.1 | -
Asparagine synthetase | L-Aspartate + ATP + Ammonium → AMP + L-Asparagine + H+ + Diphosphate | cytosol | 6.3.1.1 | WP_027796365.1 | -
L-asparaginase | L-Asparagine + H2O → L-Aspartate + Ammonium | cytosol | 3.5.1.38 | WP_027796365.1 | -
L-aspartate oxidase | L-Aspartate + H2O + O2 → Hydrogen peroxide + Ammonium + Oxaloacetate | cytosol | 1.4.3.2 | WP_027794137.1 or WP_043203310.1 | -
L-aspartase | L-Aspartate → Fumarate + Ammonium | cytosol | 4.3.1.1 | WP_027796223.1 or WP_027797766.1 | -
Aspartate semialdehyde dehydrogenase  irreversible | 4-Phospho-L-aspartate + H+ + NADPH → L-Aspartate 4-semialdehyde + NADP+ + Phosphate | cytosol | 1.2.1.11 | WP_027797812.1 | -
L-asparaginase | L-Asparagine + H2O → L-Aspartate + Ammonium | periplasm | 3.5.1.38 | WP_027796225.1 or WP_027796365.1 | -

Subsystem: Alanine and Aspartate Metabolism